One subsystem of EMBL GEMs Giesbergeria anulus ATCC 35958, a genome-scale metabolic model of Giesbergeria anulus ATCC 35958: 3 reactions and 2 genes.
The model file names no subsystems; reactions are grouped by the subsystem or pathway that their identifiers have in BiGG, VMH, KEGG or MetaCyc, so a group may be only a fragment of its pathway.

- L-Homoserine + Nicotinamide adenine dinucleotide <-> L-Aspartate 4-semialdehyde + H+ + Nicotinamide adenine dinucleotide - reduced in the cytosol. HSDx (EC 1.1.1.3), encoded by WP_091454020.1.
- L-Allo-threonine -> Acetaldehyde + Glycine in the cytosol. L-allo-Threonine Aldolase (EC 4.1.2.5), encoded by WP_091452621.1.
- L-Threonine -> Acetaldehyde + Glycine in the cytosol. Threonine aldolase (EC 4.1.2.5), encoded by WP_091452621.1.

Subsystem: Glycine, serine, alanine, and threonine metabolism